Starch and sucrose metabolism - Metabacillus elymi
KEGG pathway meku00500
Organism: Metabacillus elymi (Prokaryotes > Bacteria > Bacilli > Metabacillus)
Projected from a reference pathway through KEGG orthologs, so not all of it need apply to this organism.
Class: Metabolism > Carbohydrate metabolism

[Glycogen biosynthesis, glucose-1P => glycogen/starch (module M00854, complete in this genome)]
(1) D-Glucose 1-phosphate => UDP-glucose. UTP + D-Glucose 1-phosphate <=> Diphosphate + UDP-glucose (R00289, EC 2.7.7.9). Catalysed by UTP--glucose-1-phosphate uridylyltransferase: galU (HUW50_00740), galU (HUW50_06680), galU (HUW50_07425), galU (HUW50_07590).
(2) UDP-glucose => Amylose. Reaction R00292. No gene is listed for this step.
(3) From the substrate of step 1: D-Glucose 1-phosphate => ADP-glucose. ATP + D-Glucose 1-phosphate <=> Diphosphate + ADP-glucose (R00948, EC 2.7.7.27). Catalysed by glucose-1-phosphate adenylyltransferase: glgD (HUW50_02970), HUW50_02975, HUW50_03690.
(4) ADP-glucose => Amylose. ADP-glucose + Amylose <=> ADP + Amylose (R02421, EC 2.4.1.21). Catalysed by starch synthase: glgA (HUW50_02965).
(5) Amylose <=> Starch (R02110, EC 2.4.1.18). Catalysed by 1,4-alpha-glucan branching enzyme: glgB (HUW50_02980).

[Glycogen degradation, glycogen => glucose-6P (module M00855, partly present)]
(1) Starch => D-Glucose 1-phosphate. Starch + Orthophosphate <=> Amylose + D-Glucose 1-phosphate (R02111, EC 2.4.1.1). Catalysed by glycogen phosphorylase: HUW50_02960; pullulanase: pulA (HUW50_02560), pulA (HUW50_17965).
(2) D-Glucose 1-phosphate <=> D-Glucose 6-phosphate (R08639, EC 5.4.2.2). Catalysed by phosphoglucomutase: HUW50_12395, HUW50_13995.

[Further reactions]
* D-Glucose 1-phosphate => CDP-glucose. CTP + D-Glucose 1-phosphate <=> Diphosphate + CDP-glucose (R00956, EC 2.7.7.33). Catalysed by glucose-1-phosphate cytidylyltransferase: rfbF (HUW50_13890).
* D-Glucose => D-Glucose 6-phosphate. ATP + D-Glucose <=> ADP + D-Glucose 6-phosphate (R00299, EC 2.7.1.2). Catalysed by glucokinase: HUW50_00875, HUW50_07645.
* D-Glucose 6-phosphate <=> D-Fructose 6-phosphate (R00771, EC 5.3.1.9). Catalysed by glucose-6-phosphate isomerase: HUW50_04340.
* alpha,alpha'-Trehalose 6-phosphate => D-Glucose + D-Glucose 6-phosphate. H2O + alpha,alpha'-Trehalose 6-phosphate <=> D-Glucose + D-Glucose 6-phosphate (R00837, EC 3.2.1.93). Catalysed by trehalose-6-phosphate hydrolase: treC (HUW50_08620).
* alpha,alpha-Trehalose => alpha,alpha'-Trehalose 6-phosphate. alpha,alpha-Trehalose + Protein N(pi)-phospho-L-histidine <=> alpha,alpha'-Trehalose 6-phosphate + Protein histidine (R02780, EC 2.7.1.201). Catalysed by sugar PTS system EIIA component: HUW50_15020, HUW50_26040; trehalose PTS system EIIBC or EIIBCA component: treP (HUW50_08615).
* Cellobiose => D-Glucose. Cellobiose + H2O <=> 2 D-Glucose (R00306, EC 3.2.1.21). Catalysed by beta-glucosidase: HUW50_08275, HUW50_15080; beta-glucosidase: HUW50_15655.
* 6-Phospho-beta-D-glucosyl-(1,4)-D-glucose => D-Glucose 6-phosphate + D-Glucose. 6-Phospho-beta-D-glucosyl-(1,4)-D-glucose + H2O <=> D-Glucose + D-Glucose 6-phosphate (R00839, EC 3.2.1.86). Catalysed by 6-phospho-beta-glucosidase: HUW50_03740, ascB (HUW50_03745), HUW50_17190.
* Cellodextrin => Cellobiose + D-Glucose. Cellodextrin + (n-2) H2O <=> (n-2) D-Glucose + Cellobiose (R02887, EC 3.2.1.21). Catalysed by beta-glucosidase: HUW50_08275, HUW50_15080; beta-glucosidase: HUW50_15655.
* Starch <=> Dextrin + Maltose (R02112, EC 3.2.1.1, 3.2.1.133). Catalysed by alpha-amylase: HUW50_03185; cyclomaltodextrinase / maltogenic alpha-amylase / neopullulanase: HUW50_13395, HUW50_17335.
* Maltose => D-Glucose. Maltose + H2O <=> 2 D-Glucose (R00028, EC 3.2.1.20). Catalysed by alpha-glucosidase: HUW50_07075, HUW50_15760, HUW50_15810, HUW50_15815, HUW50_15935.
* Maltose => Maltose 6'-phosphate. Protein N(pi)-phospho-L-histidine + Maltose <=> Protein histidine + Maltose 6'-phosphate (R04111, EC 2.7.1.208). Catalysed by sugar PTS system EIIA component: HUW50_15020, HUW50_26040; maltose/glucose PTS system EIICB component: HUW50_15030; maltose PTS system EIICB or EIICBA component: HUW50_20665.
* Maltose 6'-phosphate => Maltose. Maltose 6'-phosphate + H2O <=> Maltose + Orthophosphate (R10486, EC 3.1.3.90). Catalysed by maltose 6'-phosphate phosphatase: HUW50_20670.
* Dextrin => D-Glucose. Dextrin + H2O <=> D-Glucose + Dextrin (R01791, EC 3.2.1.10). Catalysed by oligo-1,6-glucosidase: HUW50_17945, HUW50_17950.
* Cyclomaltodextrin => Maltodextrin. Cyclomaltodextrin + H2O <=> Maltodextrin (R03122, EC 3.2.1.54). Catalysed by cyclomaltodextrinase / maltogenic alpha-amylase / neopullulanase: HUW50_13395, HUW50_17335.
* Maltodextrin => Maltose. Maltodextrin + H2O <=> Maltose (R11262, EC 3.2.1.1, 3.2.1.133). Catalysed by alpha-amylase: HUW50_03185; cyclomaltodextrinase / maltogenic alpha-amylase / neopullulanase: HUW50_13395, HUW50_17335.
* Sucrose => D-Glucose + D-Fructose. Sucrose + H2O <=> D-Fructose + D-Glucose (R00801, EC 3.2.1.10, 3.2.1.20, 3.2.1.26). Catalysed by oligo-1,6-glucosidase: HUW50_17945, HUW50_17950; alpha-glucosidase: HUW50_07075, HUW50_15760, HUW50_15810, HUW50_15815, HUW50_15935; beta-fructofuranosidase: HUW50_05830, HUW50_15535, HUW50_15770.
* D-Fructose => D-Fructose 6-phosphate. ATP + D-Fructose <=> ADP + D-Fructose 6-phosphate (R00760, EC 2.7.1.4). Catalysed by fructokinase: HUW50_11540, HUW50_15520.
* Sucrose => Sucrose 6-phosphate. Sucrose + Protein N(pi)-phospho-L-histidine <=> Sucrose 6-phosphate + Protein histidine (R00811, EC 2.7.1.211). Catalysed by sucrose PTS system EIIBCA or EIIBC component: HUW50_15765.
* Sucrose 6-phosphate => D-Fructose + D-Glucose 6-phosphate. Sucrose 6-phosphate + H2O <=> D-Fructose + D-Glucose 6-phosphate (R03921, EC 3.2.1.26). Catalysed by beta-fructofuranosidase: HUW50_05830, HUW50_15535, HUW50_15770.
* Dextran <=> Isomaltose (R11309, EC 3.2.1.11). Catalysed by dextranase: HUW50_15825.
* Isomaltose => D-Glucose. Isomaltose + H2O <=> alpha-D-Glucose + D-Glucose (R01718, EC 3.2.1.10). Catalysed by oligo-1,6-glucosidase: HUW50_17945, HUW50_17950.
* Sucrose => Levan + D-Glucose. D-Glucose + Levan <=> Sucrose + Levan (R05140, EC 2.4.1.10). Catalysed by levansucrase: HUW50_07230.
* Levan <=> Levanbiose (R11311, EC 3.2.1.65). Catalysed by levanase: HUW50_07225, HUW50_15525.
* beta-D-Glucoside => D-Glucose. beta-D-Glucoside + H2O <=> D-Glucose + ROH (R03527, EC 3.2.1.21). Catalysed by beta-glucosidase: HUW50_08275, HUW50_15080; beta-glucosidase: HUW50_15655.

[Modules complete in this genome]
* Glycogen biosynthesis, glucose-1P => glycogen/starch (M00854)
